Organism: Oryza brachyantha
Source: MapMan bin assignment (PLAZA 5.0)

Cysteine proteinase (4):
- LOC102710946 (vacuolar-processing enzyme beta-isozyme 1-like)
- OB04G27090
- OB01G29280
- LOC102701172 (vacuolar-processing enzyme-like)

Metacaspase-like regulator (4):
- LOC102700094 (metacaspase-1)
- LOC102701529 (metacaspase-1-like)
- OB03G29120
- OB03G29140

Metacaspase-like regulator (4):
LOC102709787 OB05G29040 OB05G29050 OB12G12140

Cysteine protease (3):
LOC102719177, LOC102709042, OB05G10660

MapMan bin: Multi-process regulation > Programmed Cell Death (PCD) system > vacuole-mediated cell death
Identifier: 27.2.4
Parent bin: Multi-process regulation > Programmed Cell Death (PCD) system
Child terms with annotated genes: Multi-process regulation > Programmed Cell Death (PCD) system > vacuole-mediated cell death > cysteine proteinase (VPE) (4); Multi-process regulation > Programmed Cell Death (PCD) system > vacuole-mediated cell death > metacaspase-like regulator (MCP1) (4); Multi-process regulation > Programmed Cell Death (PCD) system > vacuole-mediated cell death > metacaspase-like regulator (MCP2) (4); Multi-process regulation > Programmed Cell Death (PCD) system > vacuole-mediated cell death > cysteine protease (XCP) (3)
